# Sulfur relay system - Lelliottia amnigena
KEGG pathway laz04122
Organism: Lelliottia amnigena (Prokaryotes > Bacteria > Enterobacteria > Lelliottia)
Derived from the reference map by orthology, which does not show that the pathway is active here.
Class: Genetic Information Processing > Folding, sorting and degradation

Interactions and regulation (reference wiring, genes placed by orthology):
  A8A57_15630 [iscS] activates A8A57_15580 [TST].
  A8A57_15630 [iscS] activates A8A57_20210 [tusA].
  A8A57_20210 [tusA] activates A8A57_19575 [tusD].
  A8A57_19575 [tusD] activates A8A57_19570 [tusC] and A8A57_07945 [tusE].
  A8A57_07945 [tusE] activates A8A57_08620 [mnmA] by binding.
  moaD binds A8A57_07095 [moeB].
  moaD activates moaE.
  A8A57_08855 [ynjE] is linked to A8A57_15630 [iscS] (relation type not given).
  A8A57_15630 [iscS] activates A8A57_07095 [moeB].
  A8A57_19565 [tusB] activates A8A57_19570 [tusC].
  A8A57_15630 [iscS] activates A8A57_04730 [thiI].
  A8A57_04730 [thiI] binds A8A57_01235 [thiF].
  A8A57_01230 [thiS] activates A8A57_01235 [thiF].

Genes:
  A8A57_15630: IscS subfamily cysteine desulfurase [K04487; EC 2.8.1.7]
  A8A57_15580: 3-mercaptopyruvate sulfurtransferase [K01011; EC 2.8.1.1, 2.8.1.2]
  A8A57_20210: sulfurtransferase TusA [K04085; EC 2.8.1.-]
  A8A57_19565: sulfurtransferase TusB [K07237]
  A8A57_19570: sulfurtransferase TusC [K07236]
  A8A57_19575: sulfurtransferase TusD [K07235; EC 2.8.1.-]
  A8A57_07945: sulfurtransferase TusE [K11179; EC 2.8.1.-]
  A8A57_08620: tRNA 2-thiouridine(34) synthase MnmA [K00566; EC 2.8.1.13]
  moaE (A8A57_06830): molybdenum cofactor biosynthesis protein MoaE [K03635; EC 2.8.1.12]
  A8A57_06810: GTP 3',8-cyclase MoaA [K03639; EC 4.1.99.22]
  moaD (A8A57_06825): molybdopterin synthase sulfur carrier subunit [K03636]
  A8A57_08855: sulfurtransferase [K21028; EC 2.8.1.11]
  A8A57_07095: molybdopterin-synthase adenylyltransferase MoeB [K21029; EC 2.7.7.80]
  A8A57_06820: cyclic pyranopterin monophosphate synthase MoaC [K03637; EC 4.6.1.17]
  A8A57_03290: molybdopterin adenylyltransferase [K03831; EC 2.7.7.75]
  A8A57_06815: molybdenum cofactor biosynthesis protein B [K03638; EC 2.7.7.75]
  A8A57_04730: tRNA 4-thiouridine(8) synthase ThiI [K03151; EC 2.8.1.4]
  A8A57_01230: sulfur carrier protein ThiS [K03154]
  A8A57_01235: molybdopterin biosynthesis protein MoeB [K03148; EC 2.7.7.73]
